N-acetylmuramate degradation in Ewingella americana

Class: Amino-sugar metabolism. Proteins placed by automatic annotation (unreviewed entries).

Member: N-acetylmuramic acid 6-phosphate etherase (EC 4.2.1.126). Genes: murQ (EAH77_05325, A0A502GQ40)
  N-acetyl-D-muramate 6-phosphate + H2O = N-acetyl-D-glucosamine 6-phosphate + (R)-lactate [RHEA:26410]
